# Photosynthesis > photophosphorylation > photosystem II > repair and reassembly cycle > assembly factor (MET1)

Organism: Coffea canephora
Source: MapMan bin assignment (PLAZA 5.0)

Genes assigned to this bin (1):
- Cc01_g00190

Identifier: 1.1.1.4.7
Parent bin: Photosynthesis > photophosphorylation > photosystem II > repair and reassembly cycle
